# "secondary metabolism > flavonoids > flavonols;secondary metabolism

Organism: Chlamydomonas reinhardtii
Source: MapMan bin assignment (MapMan 3, JGI v5.5)

"secondary metabolism > flavonoids > flavonols;secondary metabolism > flavonoids (1):
CHLRE_10g442200v5

Parent bin: secondary metabolism > flavonoids
Child terms with annotated genes: "secondary metabolism > flavonoids > flavonols;secondary metabolism > flavonoids (1)
